Path2Models BMID000000140930: Benzoate degradation
Organism: Volvox carteri f. nagariensis
3 reactions and 3 genes.
The model assigns no subsystems; reactions are grouped by the KEGG pathway of their KEGG reaction, so a group may be only a fragment of its pathway. Arrows are two-way because the pipeline did not curate directions.

1. (S)-3-Hydroxybutanoyl-CoA hydro-lyase, EC 4.2.1.-, 4.2.1.116, 4.2.1.17, 4.2.1.55
   H2O + crotonoyl-CoA(4-) ⇌ (S)-3-hydroxybutanoyl-CoA(4-)  (intracellular)
   Genes: VOLCADRAFT_74021

2. (S)-3-Hydroxybutanoyl-CoA:NADP+ oxidoreductase, EC 1.1.1.157, 1.1.1.35
   H(+) + acetoacetyl-CoA(4-) + NADPH ⇌ (S)-3-hydroxybutanoyl-CoA(4-) + NADP(+)  (intracellular)
   Genes: VOLCADRAFT_74021

3. Acetyl-CoA:acetyl-CoA C-acetyltransferase, EC 2.3.1.16, 2.3.1.9
   CoA + acetoacetyl-CoA(4-) ⇌ 2 acetyl-CoA(4-)  (intracellular)
   Genes: VOLCADRAFT_75176 or VOLCADRAFT_84837

Genes: VOLCADRAFT_74021, VOLCADRAFT_75176, VOLCADRAFT_84837